Isoleucine, leucine, valine biosynthesis in Opitutaceae bacterium TAV5

Genome GCA_000242935.3 (Verrucomicrobiota); 10 of 11 orthologous groups present.

- IlvA, Threonine deaminase (COG1171; EC 4.3.1.19): OPIT5_07130 (AHF90028.1, 507 aa), OPIT5_26425 (AHF93225.1, 517 aa)
- IlvB, Acetolactate synthase large subunit (COG0028; EC 2.2.1.6): OPIT5_04555 (AHF89613.1, 591 aa), OPIT5_12220 (AHF90859.1, 569 aa), OPIT5_24135 (AHF92819.1, 612 aa)
- IlvH, Acetolactate synthase small subunit (COG0440; EC 2.2.1.6): OPIT5_12215 (AHF90858.1, 94 aa), OPIT5_30880 (AHF93922.1, 156 aa)
- IlvC, Ketol-acid reductoisomerase (COG0059; EC 1.1.1.86): OPIT5_30870 (AHF93921.1, 343 aa)
- IlvD, Dihydroxyacid dehydratase (COG0129; EC 4.2.1.9): OPIT5_03680 (AHF89504.1, 584 aa), OPIT5_09230 (AHF90354.1, 569 aa)
- LeuA, Isopropylmalate synthase (COG0119; EC 2.3.3.13): OPIT5_01810 (AHF89175.1, 377 aa), OPIT5_16185 (AHF91534.1, 540 aa), OPIT5_28700 (AHF93580.1, 554 aa), OPIT5_29700 (AHF93739.1, 386 aa)
- LeuC, 3-isopropylmalate dehydratase large subunit (COG0065; EC 4.2.1.33): OPIT5_19690 (AHF92132.1, 472 aa)
- LeuD, 3-isopropylmalate dehydratase small subunit (COG0066; EC 4.2.1.33): OPIT5_19695 (AHF92133.1, 202 aa)
- IlvE, Branched-chain amino acid aminotransferase (COG0115; EC 2.6.1.42): OPIT5_00475 (AHF88973.1, 279 aa), OPIT5_15855 (AHF91476.1, 305 aa), OPIT5_24180 (AHF92823.1, 288 aa)
- AspB, Alanine aminotransferase (COG0436; EC 2.6.1.2): OPIT5_13320 (AHF91037.1, 409 aa), OPIT5_26450 (AHF93230.1, 386 aa), OPIT5_27615 (AHF93416.1, 392 aa), OPIT5_30745 (AHF93897.1, 398 aa)
Not found in this genome: TyrB (COG1448)
